Nitrogen metabolism - Salvia miltiorrhiza (redroot sage)
KEGG pathway smil00910
Organism: Salvia miltiorrhiza (redroot sage) (Eukaryotes > Plants > Eudicots > Mint family)
Genes are placed on KEGG's reference pathway by orthology. The organism may not use every step.
Only part of this genome's gene assignments is listed here.
Class: Metabolism > Energy metabolism

The biological process of the nitrogen cycle is a complex interplay among different microorganisms catalyzing different reactions, where nitrogen is found in various oxidation states ranging from +5 in nitrate to -3 in ammonia. The core nitrogen cycle involves four reduction pathways and two oxidation pathways. Nitrogen fixation is the process of reducing atmospheric molecular nitrogen to ammonia, a biologically useful reduced form incorporated into amino acids and other vital compounds. The ability of fixing atmospheric nitrogen by the nitrogenase enzyme complex is present in restricted prokaryotes (diazotrophs). The other reduction pathways are assimilatory nitrate reduction and dissimilatory nitrate reduction both for conversion to ammonia, and denitrification. Denitrification is a respiration in which nitrate or nitrite is reduced as a terminal electron acceptor under low oxygen or anoxic conditions, producing gaseous nitrogen compounds (N2, NO and N2O) to the atmosphere. The two oxidation pathways are nitrification and anaerobic ammonium oxidation (anammox). Nitrification is the oxidation of ammonia (NH3) with oxygen into nitrite followed by the oxidation of nitrite into nitrate. The first step is performed by ammonia-oxidizing microorganisms (e.g., Nitrosomonas and Nitrosococcus) and the second step by nitrite-oxidizing microorganisms (e.g., Nitrobacter). Anammox is a biochemical process of oxidizing ammonium (NH4+) into dinitrogen gas (N2) using nitrite as an electron acceptor. It occurs in the anammoxosome, a membrane bound compartment inside the cytoplasm, of anammox bacteria (e.g., Planctomycetes).

Assimilatory nitrate reduction, nitrate => ammonia (module M00531, complete in this genome)
Step 1: Nitrate => Nitrite. Nitrite + NAD+ + H2O <=> Nitrate + NADH + H+ (R00794, EC 1.7.1.1, 1.7.1.2). Catalysed by nitrate reductase (NAD(P)H): 131002710. Alternatively: Nitrite + NADP+ + H2O <=> Nitrate + NADPH + H+ (R00796, EC 1.7.1.2, 1.7.1.3). Catalysed by nitrate reductase (NAD(P)H): 131002710.
Step 2: Nitrite => Ammonia. Ammonia + 2 H2O + 6 Oxidized ferredoxin <=> Nitrite + 6 Reduced ferredoxin + 6 H+ (R00790, EC 1.7.7.1). Catalysed by ferredoxin-nitrite reductase: 131004755.

Further reactions
* Ammonia => L-Glutamine. ATP + L-Glutamate + Ammonia <=> ADP + Orthophosphate + L-Glutamine (R00253, EC 6.3.1.2). Catalysed by glutamine synthetase: 130987957, 130991576, 131001629, 131020940, 131021923.
* L-Glutamine => L-Glutamate. 2 L-Glutamate + 2 Oxidized ferredoxin <=> L-Glutamine + 2-Oxoglutarate + 2 Reduced ferredoxin + 2 H+ (R00021, EC 1.4.7.1). Catalysed by glutamate synthase (ferredoxin): 131002714.
* L-Glutamate <=> Ammonia. L-Glutamate + NAD+ + H2O <=> 2-Oxoglutarate + Ammonia + NADH + H+ (R00243, EC 1.4.1.3). Catalysed by glutamate dehydrogenase (NAD(P)+): 130995503, 130997261.
* L-Glutamate <=> Ammonia. L-Glutamate + NADP+ + H2O <=> 2-Oxoglutarate + Ammonia + NADPH + H+ (R00248, EC 1.4.1.3). Catalysed by glutamate dehydrogenase (NAD(P)+): 130995503, 130997261.
* L-Glutamine => L-Glutamate. 2 L-Glutamate + NAD+ <=> L-Glutamine + 2-Oxoglutarate + NADH + H+ (R00093, EC 1.4.1.14). Catalysed by glutamate synthase (NADH): 131014672.
* CO2 => HCO3-. HCO3- + H+ <=> CO2 + H2O (R10092, EC 4.2.1.1). Catalysed by carbonic anhydrase: 131008719; carbonic anhydrase: 130990173, 131000600, 131000601, 131003222.
* HCO3- + Cyanate => Carbamate. Cyanate + H+ + HCO3- <=> CO2 + Carbamate (R03546, EC 4.2.1.104). Catalysed by cyanate lyase: 130999859.
* Formamide => Ammonia + Formate. Formamide + H2O <=> Formate + Ammonia (R00524, EC 3.5.1.49). Catalysed by formamidase: 131021541.

Other genes on the map
* 130993632: high affinity nitrate transporter 2.5 [K02575]
* 130997769: high affinity nitrate transporter 2.4-like [K02575]
* 131000077: high-affinity nitrate transporter 2.1-like [K02575]
* 131000078: high-affinity nitrate transporter 2.1-like [K02575]
* 131000081: high-affinity nitrate transporter 2.1-like [K02575]
* 131000082: high-affinity nitrate transporter 2.1-like [K02575]
* 131000567: high affinity nitrate transporter 2.6-like [K02575]
* 131008695: high affinity nitrate transporter 2.7 [K02575]
* 131025311: high affinity nitrate transporter 2.5-like [K02575]

Modules complete in this genome
* Assimilatory nitrate reduction, nitrate => ammonia (M00531)
